# Coenzyme metabolism > iron-sulfur cluster assembly machinery > cytosolic CIA system > assembly phase > scaffold protein (NBP35)

Organism: Olea europaea
Source: MapMan bin assignment (PLAZA 5.0)

Genes assigned to this bin (1):
- Oeu058762.1

Identifier: 7.11.3.1.2
Parent bin: Coenzyme metabolism > iron-sulfur cluster assembly machinery > cytosolic CIA system > assembly phase
